Entner-Doudoroff pathway in Burkholderia cenocepacia J2315

Class: Carbohydrate metabolism. Proteins placed by automatic annotation (unreviewed entries).

Member: phosphogluconate dehydratase (EC 4.2.1.12). Genes: edd (BCAL3367, B4EEV5)
  6-phospho-D-gluconate = 2-dehydro-3-deoxy-6-phospho-D-gluconate + H2O [RHEA:17277]
